# Cell wall organisation > cell wall proteins > hydroxyproline-rich glycoprotein activities > extensin activities > extensin glycosylation > extensin beta-1,3-arabinofuranosyltransferase (XEG113)

Organism: Tripterygium wilfordii
Source: MapMan bin assignment (PLAZA 5.0)

Genes assigned to this bin (1):
- TWI60G1302

Identifier: 21.4.1.3.3.3
Parent bin: Cell wall organisation > cell wall proteins > hydroxyproline-rich glycoprotein activities > extensin activities > extensin glycosylation
